One subsystem of EMBL GEMs Weissella ceti WS105, a genome-scale metabolic model of Weissella ceti WS105: 4 reactions and 3 genes.
The model file names no subsystems; reactions are grouped by the subsystem or pathway that their identifiers have in BiGG, VMH, KEGG or MetaCyc, so a group may be only a fragment of its pathway.

1. L-alanine transaminase, EC 2.6.1.2
   2-Oxoglutarate + L-Alanine <=> L-Glutamate + Pyruvate  (cytosol)
   Genes: WP_009496327.1

2. E L-alanine-alpha-keto acid aminotransferase, EC 2.6.1.12
   L-Alanine + Oxaloacetate <=> L-Aspartate + Pyruvate  (cytosol)

3. Asparagine synthase (glutamine-hydrolysing), EC 6.3.5.4
   L-Aspartate + ATP + L-Glutamine + H2O => AMP + L-Asparagine + L-Glutamate + H+ + Diphosphate  (cytosol)
   Genes: WP_038528405.1

4. L-asparaginase, EC 3.5.1.38
   L-Asparagine + H2O => L-Aspartate + Ammonium  (cytosol)
   Genes: WP_009765153.1

Subsystem: Alanine and Aspartate Metabolism